Purine metabolism in unclassified Muribaculaceae (metagenomic species pangenome msp_0813)
Subsystem of Gut microbiome atlas model msp_0813, a genome-scale metabolic model of unclassified Muribaculaceae (metagenomic species pangenome msp_0813). It holds 64 reactions.
The model file names no subsystems; reactions are grouped by the subsystem or pathway that their identifiers have in BiGG, VMH, KEGG or MetaCyc, so a group may be only a fragment of its pathway.

reaction | equation | compartment | EC | gene rule | PMID
rxn00065: ATP pyrophosphate-lyase (cyclizing) | ATP -> PPi + cAMP | cytosol | 4.6.1.1 | - | -
rxn00140: Adenosine 3',5'-phosphate 5'-nucleotidohydrolase | H2O + cAMP -> AMP | cytosol | 3.1.4.17 | - | -
rxn00097: ATP:AMP phosphotransferase | ATP + AMP <-> 2 ADP | cytosol | 2.7.4.3 | - | -
rxn00131: AMP phosphoribohydrolase | H2O + AMP <-> ribose-5-phosphate + Adenine | cytosol | 3.2.2.4 | - | -
rxn00139: AMP:pyrophosphate phosphoribosyltransferase | PRPP + Adenine -> PPi + AMP | cytosol | 2.4.2.7, 2.4.2.8 | - | -
rxn01138: Adenosine:orthophosphate ribosyltransferase | Phosphate + H+ + Adenosine <-> Adenine + Ribose 1-phosphate | cytosol | 2.4.2.1 | - | -
rxn01859: Deoxyadenosine:orthophosphate ribosyltransferase | Phosphate + H+ + Deoxyadenosine <-> Adenine + deoxyribose-1-phosphate | cytosol | 2.4.2.1, 2.4.2.4 | - | -
rxn01446: Deoxyguanosine:orthophosphate ribosyltransferase | Phosphate + H+ + Deoxyguanosine <-> Guanine + deoxyribose-1-phosphate | cytosol | 2.4.2.1, 2.4.2.4 | - | -
rxn00915: GMP:pyrophosphate phosphoribosyltransferase | PRPP + Guanine -> PPi + GMP | cytosol | 2.4.2.7, 2.4.2.8, 2.4.2.22 | - | -
rxn00239: ATP:(d)GMP phosphotransferase | ATP + GMP <-> ADP + GDP | cytosol | 2.7.4.8 | - | -
rxn00913: Guanosine 5'-monophosphate phosphohydrolase | H2O + GMP -> Phosphate + H+ + Guanosine | cytosol | 3.1.3.5, 3.1.3.5 | - | -
rxn01548: guanosine:orthophosphate ribosyltransferase | Phosphate + H+ + Guanosine <-> Guanine + Ribose 1-phosphate | cytosol | 2.4.2.1, 2.4.2.15 | - | -
rxn01225: Guanine aminohydrolase | H2O + H+ + Guanine -> NH3 + XAN | cytosol | 3.5.4.3 | - | -
rxn01297: Xanthine:NAD+ oxidoreductase | H2O + NAD + HYXN <-> NADH + H+ + XAN | cytosol | 1.17.1.4, 1.1.1.204 | - | -
rxn01522: xanthine:NAD+ oxidoreductase | H2O + NAD + XAN -> NADH + H+ + Urate | cytosol | 1.17.1.4, 1.1.1.204 | - | -
rxn01544: XMP:pyrophosphate phosphoribosyltransferase | PRPP + XAN -> PPi + XMP | cytosol | 2.4.2.22, 2.4.2.8 | - | -
rxn00834: IMP:NAD+ oxidoreductase | H2O + NAD + IMP <-> NADH + H+ + XMP | cytosol | 1.1.1.205 | - | -
rxn00916: Xanthosine-5'-phosphate:ammonia ligase (AMP-forming) | ATP + NH3 + XMP <-> PPi + AMP + H+ + GMP | cytosol | 6.3.4.1, 6.3.5.2 | - | -
rxn00917: Xanthosine-5'-phosphate:L-glutamine amido-ligase (AMP-forming) | H2O + ATP + L-Glutamine + XMP -> PPi + AMP + L-Glutamate + H+ + GMP | cytosol | 6.3.5.2 | - | -
rxn01961: Xanthosine 5'-phosphate phosphohydrolase | H2O + XMP -> Phosphate + H+ + Xanthosine | cytosol | 3.1.3.5, 3.1.3.5 | - | -
rxn01649: Xanthosine:orthophosphate ribosyltransferase | Phosphate + H+ + Xanthosine <-> XAN + Ribose 1-phosphate | cytosol | 2.4.2.1 | - | -
rxn01358: inosine:orthophosphate ribosyltransferase | Phosphate + H+ + Inosine <-> HYXN + Ribose 1-phosphate | cytosol | 2.4.2.1, 2.4.2.15 | - | -
rxn00836: IMP:pyrophosphate phosphoribosyltransferase | PRPP + HYXN -> PPi + IMP | cytosol | 2.4.2.8 | - | -
rxn00831: Inosine 5'-monophosphate phosphohydrolase | H2O + IMP -> Phosphate + H+ + Inosine | cytosol | 3.1.3.5, 3.1.3.5 | - | -
rxn00832: IMP 1,2-hydrolase (decyclizing) | H2O + IMP <-> FAICAR | cytosol | 3.5.4.10 | - | -
rxn00838: IMP:L-aspartate ligase (GDP-forming) | GTP + L-Aspartate + IMP <-> Phosphate + GDP + 2 H+ + Adenylosuccinate | cytosol | 6.3.4.4 | - | -
rxn00800: N6-(1,2-Dicarboxyethyl)AMP AMP-lyase | Adenylosuccinate <-> AMP + Fumarate | cytosol | 4.3.2.2 | - | -
rxn03136: 1-(5'-Phosphoribosyl)-5-amino-4-(N-succinocarboxamide)-imidazole | SAICAR <-> Fumarate + AICAR | cytosol | 4.3.2.2 | - | -
rxn03137: 10-Formyltetrahydrofolate:5'-phosphoribosyl-5-amino-4- | 10-Formyltetrahydrofolate + AICAR -> Tetrahydrofolate + FAICAR | cytosol | 2.1.2.3 | - | -
rxn01985: Deoxyinosine:orthophosphate ribosyltransferase | Phosphate + H+ + Deoxyinosine <-> HYXN + deoxyribose-1-phosphate | cytosol | 2.4.2.1, 2.4.2.4 | - | -
rxn00132: Adenosine 5'-monophosphate phosphohydrolase | H2O + AMP -> Phosphate + H+ + Adenosine | cytosol | 3.1.3.5, 3.1.3.5 | - | -
rxn00237: ATP:nucleoside-diphosphate phosphatransferase | ATP + GDP <-> ADP + GTP | cytosol | 2.7.4.6 | - | -
rxn00238: ATP:nucleoside-diphosphate phosphatransferase | ATP + NDP <-> ADP + NTP | cytosol | 2.7.4.6 | - | -
rxn00301: Guanosine 5'-triphosphate pyrophosphohydrolase | H2O + GTP -> PPi + GMP | cytosol | 3.6.1.8, 3.6.1.19 | - | -
rxn00303: ATP:GTP 3'-pyrophosphotransferase | ATP + GTP -> AMP + Guanosine 5'-triphosphate,3'-diphosphate | cytosol | 2.7.6.5 | - | -
rxn02449: Guanosine 3'-diphosphate 5'-triphosphate 5'-phosphohydrolase | H2O + Guanosine 5'-triphosphate,3'-diphosphate -> Phosphate + H+ + Guanosine 3',5'-bis(diphosphate) | cytosol | 3.6.1.11, 3.6.1.40 | - | -
rxn00307: GTP pyrophosphate-lyase (cyclizing) | GTP -> PPi + cGMP | cytosol | 4.6.1.1, 4.6.1.2 | - | -
rxn00379: ATP:sulfate adenylyltransferase | ATP + Sulfate + H+ -> PPi + APS | cytosol | 2.7.7.4 | - | -
rxn00361: ATP:adenylylsulfate 3'-phosphotransferase | ATP + APS -> ADP + 3-phosphoadenylylsulfate | cytosol | 2.7.1.25 | - | -
rxn00515: ATP:nucleoside-diphosphate phosphatransferase | ATP + IDP <-> ADP + ITP | cytosol | 2.7.4.6 | - | -
rxn00514: Inosine 5'-triphosphate pyrophosphohydrolase | H2O + ITP -> PPi + IMP | cytosol | 3.6.1.8, 3.6.1.19 | - | -
rxn00775: ADPribose ribophosphohydrolase | H2O + ADPribose -> AMP + ribose-5-phosphate | cytosol | 3.6.1.13 | - | -
rxn00790: 5-Phosphoribosylamine:pyrophosphate phosphoribosyltransferase | H2O + L-Glutamine + PRPP -> PPi + L-Glutamate + 5-Phosphoribosylamine | cytosol | 2.4.2.14 | - | -
rxn02895: 5-Phospho-D-ribosylamine:glycine ligase (ADP-forming) | ATP + Glycine + 5-Phosphoribosylamine -> ADP + Phosphate + H+ + GAR | cytosol | 6.3.4.13 | - | -
rxn03004: 10-Formyltetrahydrofolate:5'-phosphoribosylglycinamide | 10-Formyltetrahydrofolate + GAR -> H+ + Tetrahydrofolate + N-Formyl-GAR | cytosol | 2.1.2.2 | - | -
rxn03084: 5'-Phosphoribosylformylglycinamide:L-glutamine amido-ligase | H2O + ATP + L-Glutamine + N-Formyl-GAR -> ADP + Phosphate + L-Glutamate + H+ + 5'-Phosphoribosylformylglycinamidine | cytosol | 6.3.5.3 | - | -
rxn02937: 2-(Formamido)-N1-(5-phosphoribosyl)acetamidine cyclo-ligase | ATP + 5'-Phosphoribosylformylglycinamidine <-> ADP + Phosphate + H+ + AIR | cytosol | 6.3.3.1 | - | -
rxn01962: XTP pyrophosphohydrolase | H2O + XTP -> PPi + XMP | cytosol | 3.6.1.19 | - | -
rxn02517: ATP:nucleoside-diphosphate phosphatransferase | ATP + dIDP <-> ADP + dITP | cytosol | 2.7.4.6 | - | -
rxn02518: 2'-Deoxyinosine-5'-triphosphate pyrophosphohydrolase | H2O + dITP -> PPi + dIMP | cytosol | 3.6.1.19 | - | -
rxn02521: 2',3'-Cyclic AMP 3'-nucleotidohydrolase | H2O + 2',3'-Cyclic AMP -> 3'-AMP | cytosol | 3.1.4.16 | - | -
rxn01139: 3'-Adenosine monophosphate phosphohydrolase | H2O + 3'-AMP -> Phosphate + H+ + Adenosine | cytosol | 3.1.3.6 | - | -
rxn03039: 1-(5'-Phosphoribosyl)-5-amino-4-imidazolecarboxamide:pyrophosphate | PRPP + 5-Amino-4-imidazolecarboxyamide -> PPi + AICAR | cytosol | 2.4.2.7 | - | -
rxn03147: 1-(5-Phosphoribosyl)-5-amino-4-carboxyimidazole:L-aspartate ligase | ATP + L-Aspartate + 5'-Phosphoribosyl-4-carboxy-5-aminoimidazole -> ADP + Phosphate + 2 H+ + SAICAR | cytosol | 6.3.2.6 | - | -
rxn03483: 2',3'-Cyclic GMP 3'-nucleotidohydrolase | H2O + 2',3'-Cyclic GMP -> Gp | cytosol | 3.1.4.16 | - | -
rxn01549: Guanosine 3'-phosphate phosphohydrolase | H2O + Gp -> Phosphate + H+ + Guanosine | cytosol | 3.1.3.6 | - | -
rxn05115: 5-carboxyamino-1-(5-phospho-D-ribosyl)imidazole carboxymutase | 5'-Phosphoribosyl-4-carboxy-5-aminoimidazole -> H+ + 5-phosphoribosyl-5-carboxyaminoimidazole | cytosol | 5.4.99.18 | - | -
rxn05233: Ribonucleotide reductase: GDP | GDP + trdrd -> H2O + dGDP + trdox | cytosol | 1.17.4.1 | - | -
rxn01353: ATP:nucleoside-diphosphate phosphatransferase | ATP + dGDP <-> ADP + dGTP | cytosol | 2.7.4.6 | - | -
rxn01351: 2'-Deoxyguanosine 5'-triphosphate pyrophosphohydrolase | H2O + dGTP -> PPi + dGMP | cytosol | 3.6.1.19 | - | -
rxn01445: 2'-Deoxyguanosine 5'-monophosphate phosphohydrolase | H2O + dGMP -> Phosphate + H+ + Deoxyguanosine | cytosol | 3.1.3.5, 3.1.3.5 | - | -
rxn01352: dGTP triphosphohydrolase | H+ + Deoxyguanosine + Triphosphate -> H2O + dGTP | cytosol | 3.1.5.1 | - | -
rxn01509: ATP:(d)GMP phosphotransferase | ATP + dGMP <-> ADP + dGDP | cytosol | 2.7.4.12, 2.7.4.8 | - | -
rxn05234: Ribonucleotide reductase: GTP | GTP + trdrd -> H2O + dGTP + trdox | cytosol | 1.17.4.2 | - | -